# Biosynthesis of various plant secondary metabolites - Kaistella antarctica
KEGG pathway cant00999
Organism: Kaistella antarctica (Prokaryotes > Bacteria > Bacteroidota > Kaistella)
The steps and any description are KEGG's general ones. This genome's genes are matched to them by orthology.
Only part of this genome's gene assignments is listed here.
Class: Metabolism > Biosynthesis of other secondary metabolites

Reactions
- L-Methionine => S-Adenosyl-L-methionine. Orthophosphate + Diphosphate + S-Adenosyl-L-methionine <=> ATP + L-Methionine + H2O (R00177, EC 2.5.1.6). Catalysed by S-adenosylmethionine synthetase: metK (NCTC13489_02394).
- cis-beta-D-Glucosyl-2-hydroxycinnamate => cis-2-Hydroxycinnamate. cis-beta-D-Glucosyl-2-hydroxycinnamate + H2O <=> cis-2-Hydroxycinnamate + D-Glucose (R04998, EC 3.2.1.21). Catalysed by beta-glucosidase: bglX (NCTC13489_00943).
